MapMan bin: Cell cycle organisation > cell cycle control > cyclin-dependent regulation > cyclin-dependent protein kinase inhibitor activities > inhibitor (KRP/ICK)
Species: Erigeron canadensis
Database: MapMan bin assignment (PLAZA 5.0)
Identifier: 13.1.1.3.1
Parent bin: Cell cycle organisation > cell cycle control > cyclin-dependent regulation > cyclin-dependent protein kinase inhibitor activities

Genes assigned to this bin (8):
ECA232G2476 ECA233G2846 ECA234G2290 ECA236G3978 ECA236G4283 ECA238G1779 ECA238G2559 ECA248G2112
